Organism: Aspergillus taichungensis. Proteins placed by automatic annotation (unreviewed entries).

Sub-pathway: xanthine from guanine
Step 1 of 1: guanine deaminase (EC 3.5.4.3). Genes: BDW42DRAFT_191950 (A0A2J5I2C1)
  guanine + H2O + H(+) = xanthine + NH4(+) [RHEA:14665]

Pathway: guanine degradation (purine metabolism) in Aspergillus taichungensis.
